Pathway: Ribosome - Pseudomonas gorinensis
KEGG pathway psk03010
Organism: Pseudomonas gorinensis (Prokaryotes > Bacteria > other Gammaproteobacteria > Pseudomonas)
Derived from the reference map by orthology, which does not show that the pathway is active here.
Only part of this genome's gene assignments is listed here.
Class: Genetic Information Processing > Translation

Genes
U771_00800: 16S ribosomal RNA [K01977]
U771_03725: 16S ribosomal RNA [K01977]
U771_10720: 16S ribosomal RNA [K01977]
U771_26910: 16S ribosomal RNA [K01977]
U771_28675: 16S ribosomal RNA [K01977]
U771_00815: 23S ribosomal RNA [K01980]
U771_03740: 23S ribosomal RNA [K01980]
U771_10735: 23S ribosomal RNA [K01980]
U771_26895: 23S ribosomal RNA [K01980]
U771_28660: 23S ribosomal RNA [K01980]
U771_00820: 5S ribosomal RNA [K01985]
U771_00825: 5S ribosomal RNA [K01985]
U771_03745: 5S ribosomal RNA [K01985]
U771_10740: 5S ribosomal RNA [K01985]
U771_26890: 5S ribosomal RNA [K01985]
U771_28655: 5S ribosomal RNA [K01985]
U771_28600: 50S ribosomal protein L1 [K02863]
U771_28595: 50S ribosomal protein L10 [K02864]
U771_28605: 50S ribosomal protein L11 [K02867]
U771_05395: 50S ribosomal protein L13 [K02871]
U771_28500: 50S ribosomal protein L14 [K02874]
U771_28455: 50S ribosomal protein L15 [K02876]
U771_28515: 50S ribosomal protein L16 [K02878]
rplQ (U771_28425): 50S ribosomal protein L17 [K02879]
U771_28470: 50S ribosomal protein L18 [K02881]
U771_25970: 50S ribosomal protein L19 [K02884]
U771_28535: 50S ribosomal protein L2 [K02886]
rplT (U771_21695): 50S ribosomal protein L20 [K02887]
U771_26717: 50S ribosomal protein L21 [K02888]
U771_28525: 50S ribosomal protein L22 [K02890]
U771_28540: 50S ribosomal protein L23 [K02892]
rplX (U771_28495): 50S ribosomal protein L24 [K02895]
U771_04195: 50S ribosomal protein L25 [K02897]
rpmA (U771_26715): 50S ribosomal protein L27 [K02899]
rpmB (U771_30895): 50S ribosomal protein L28 [K02902]
U771_28510: 50S ribosomal protein L29 [K02904]
U771_28550: 50S ribosomal protein L3 [K02906]
rpmD (U771_28460): 50S ribosomal protein L30 [K02907]
U771_02390: 50S ribosomal protein L31 [K02909]
U771_24480: 50S ribosomal protein L32 [K02911]
rpmG (U771_30890): 50S ribosomal protein L33 [K02913]
U771_21700: 50S ribosomal protein L35 [K02916]
rplD (U771_28545): 50S ribosomal protein L4 [K02926]
U771_28490: 50S ribosomal protein L5 [K02931]
U771_28475: 50S ribosomal protein L6 [K02933]
U771_28590: 50S ribosomal protein L7/L12 [K02935]
rplI (U771_03105): 50S ribosomal protein L9 [K02939]
U771_09300: 30S ribosomal protein S1 [K02945]
rpsJ (U771_28555): 30S ribosomal protein S10 [K02946]
U771_28440: 30S ribosomal protein S11 [K02948]
U771_28575: 30S ribosomal protein S12 [K02950]
U771_28445: 30S ribosomal protein S13 [K02952]
rpsN (U771_28485): 30S ribosomal protein S14 [K02954]
U771_27085: 30S ribosomal protein S15 [K02956]
rpsP (U771_25985): 30S ribosomal protein S16 [K02959]
U771_28505: 30S ribosomal protein S17 [K02961]
rpsR (U771_03095): 30S ribosomal protein S18 [K02963]
rpsS (U771_28530): 30S ribosomal protein S19 [K02965]
U771_07505: 30S ribosomal protein S2 [K02967]
U771_04370: 30S ribosomal protein S20 [K02968]
U771_28907: 30S ribosomal protein S21 [K02970]
U771_28520: 30S ribosomal protein S3 [K02982]
U771_28435: 30S ribosomal protein S4 [K02986]
U771_28465: 30S ribosomal protein S5 [K02988]
U771_03090: 30S ribosomal protein S6 [K02990]
U771_28570: 30S ribosomal protein S7 [K02992]
U771_28480: 30S ribosomal protein S8 [K02994]
U771_05400: 30S ribosomal protein S9 [K02996]
